Coenzyme metabolism > phylloquinone biosynthesis
Lupinus albus, MapMan bin assignment (PLAZA 5.0)

Identifier: 7.14
Parent bin: Coenzyme metabolism
Child terms with annotated genes: Coenzyme metabolism > phylloquinone biosynthesis > salvage phytyl-diphosphate biosynthesis (1); Coenzyme metabolism > phylloquinone biosynthesis > isochorismate synthase (ICS) (1); Coenzyme metabolism > phylloquinone biosynthesis > multifunctional phylloquinone biosynthesis protein (PHYLLO) (1); Coenzyme metabolism > phylloquinone biosynthesis > 2-succinylbenzoate:CoA ligase (MenE) (1); Coenzyme metabolism > phylloquinone biosynthesis > 1,4-dihydroxy-2-naphthoyl-CoA synthase (MenB/DHNS) (1); Coenzyme metabolism > phylloquinone biosynthesis > 1,4-dihydroxy-2-naphthoyl-CoA thioesterase (MenH/DHNAT) (4); Coenzyme metabolism > phylloquinone biosynthesis > 1,4-dihydroxy-2-naphtoate-phytyltransferase (MenA/ABC4) (1); Coenzyme metabolism > phylloquinone biosynthesis > 2-phytyl-1,4-naphthoquinone methyltransferase (MenG) (1)

Coenzyme metabolism > phylloquinone biosynthesis > salvage phytyl-diphosphate biosynthesis (1):
Lalb_Chr20g0109131

Coenzyme metabolism > phylloquinone biosynthesis > isochorismate synthase (ICS) (1):
Lalb_Chr07g0192981

Coenzyme metabolism > phylloquinone biosynthesis > multifunctional phylloquinone biosynthesis protein (PHYLLO) (1):
- Lalb_Chr16g0392021

Coenzyme metabolism > phylloquinone biosynthesis > 2-succinylbenzoate:CoA ligase (MenE) (1):
Lalb_Chr20g0120061

Coenzyme metabolism > phylloquinone biosynthesis > 1,4-dihydroxy-2-naphthoyl-CoA synthase (MenB/DHNS) (1):
- Lalb_Chr05g0228271

Coenzyme metabolism > phylloquinone biosynthesis > 1,4-dihydroxy-2-naphthoyl-CoA thioesterase (MenH/DHNAT) (4):
Lalb_Chr03g0030431, Lalb_Chr03g0030441, Lalb_Chr08g0232981, Lalb_Chr10g0093401

Coenzyme metabolism > phylloquinone biosynthesis > 1,4-dihydroxy-2-naphtoate-phytyltransferase (MenA/ABC4) (1):
- Lalb_Chr05g0217591

Coenzyme metabolism > phylloquinone biosynthesis > 2-phytyl-1,4-naphthoquinone methyltransferase (MenG) (1):
Lalb_Chr16g0382091
